Tricarboxylic acid cycle in Marinobacter adhaerens

Class: Carbohydrate metabolism. Proteins placed by automatic annotation (unreviewed entries).

Sub-pathway: oxaloacetate from (S)-malate (quinone route)
Step 1 of 1: malate dehydrogenase (quinone) (EC 1.1.5.4). Genes: mqo (HLV39_00460, A0A851HRE1), mqo (HLV39_03600, A0A851HSX5)
  (S)-malate + a quinone = a quinol + oxaloacetate [RHEA:46012]

Sub-pathway: isocitrate from oxaloacetate
Step 1 of 2: citrate synthase (unknown stereospecificity) (EC 2.3.3.16); citrate (Si)-synthase (EC 2.3.3.1). Genes: gltA (HLV39_04215, A0A851HNV8)
  oxaloacetate + acetyl-CoA + H2O = citrate + CoA + H(+) [RHEA:16845]
Step 1 of 2: citrate synthase (unknown stereospecificity) (EC 2.3.3.16); citrate (Si)-synthase (EC 2.3.3.1); 2-methylcitrate synthase (EC 2.3.3.5). Genes: prpC (HLV39_07805, A0A851HZP0)
  oxaloacetate + acetyl-CoA + H2O = citrate + CoA + H(+) [RHEA:16845]
  propanoyl-CoA + oxaloacetate + H2O = (2S,3S)-2-methylcitrate + CoA + H(+) [RHEA:23780]
Step 2 of 2: aconitate hydratase (EC 4.2.1.3). Genes: acnA (HLV39_01460, A0A851HMC7), HLV39_08930 (A0A851HRH3)
  citrate = D-threo-isocitrate [RHEA:10336]
Step 2 of 2: aconitate hydratase (EC 4.2.1.3); 2-methylisocitrate dehydratase (EC 4.2.1.99). Genes: acnB (HLV39_08575, A0A851HX55)
  citrate = D-threo-isocitrate [RHEA:10336]
  (2S,3R)-3-hydroxybutane-1,2,3-tricarboxylate = 2-methyl-cis-aconitate + H2O [RHEA:17941]

Sub-pathway: succinate from succinyl-CoA (ligase route)
Step 1 of 1: succinate--CoA ligase (ADP-forming) (EC 6.2.1.5); succinate--CoA ligase (GDP-forming) (EC 6.2.1.4). Genes: sucD (HLV39_04170, A0A851HME3), sucC (HLV39_04175, A0A851HUP5)
  succinate + ATP + CoA = succinyl-CoA + ADP + phosphate [RHEA:17661]
  GTP + succinate + CoA = succinyl-CoA + GDP + phosphate [RHEA:22120]

Sub-pathway: fumarate from succinate (eukaryal route)
Step 1 of 1: succinate dehydrogenase (EC 1.3.5.1). Genes: HLV39_04200 (A0A851HPP0)
  a quinone + succinate = fumarate + a quinol [RHEA:40523]

Not placed at a step:
Other members. Genes: sdhD (HLV39_04205, A0A851HXJ3)
